L-serine biosynthesis in Mesorhizobium alhagi CCNWXJ12-2

Class: Amino-acid biosynthesis. Proteins placed by automatic annotation (unreviewed entries).

Sub-pathway: L-serine from 3-phospho-D-glycerate
Step 1 of 3: phosphoglycerate dehydrogenase (EC 1.1.1.95). Genes: MAXJ12_04704 (H0HLD0)
  (2R)-3-phosphoglycerate + NAD(+) = 3-phosphooxypyruvate + NADH + H(+) [RHEA:12641]
Step 2 of 3: phosphoserine transaminase (EC 2.6.1.52). Genes: MAXJ12_04714 (H0HLD2)
  O-phospho-L-serine + 2-oxoglutarate = 3-phosphooxypyruvate + L-glutamate [RHEA:14329]
Step 3 of 3: phosphoserine phosphatase (EC 3.1.3.3). Genes: MAXJ12_17048 (H0HTB8)
  O-phospho-D-serine + H2O = D-serine + phosphate [RHEA:24873]
  O-phospho-L-serine + H2O = L-serine + phosphate [RHEA:21208]
